# Aeromonas salmonicida GMT3

Carbohydrate-active enzymes of this genome, by CAZy family (locus or protein name [GenBank protein]).
Taxonomy ID: 645
Lineage: cellular organisms; Bacteria; Pseudomonadati; Pseudomonadota; Gammaproteobacteria; Aeromonadales; Aeromonadaceae; Aeromonas
Glycoside Hydrolases (GH) in 53 proteins; GlycosylTransferases (GT) in 45 proteins; Carbohydrate Esterases (CE) in 5 proteins; Auxiliary Activitys (AA) in 1 proteins; Carbohydrate-Binding Modules (CBM) in 19 proteins

GH1 (1): V6985_11475 [XLO83333.1]
GH2 (1): V6985_20315 [XLO84960.1]
GH3 (1): V6985_13110 [XLO83642.1]
GH4 (1): V6985_21210 [XLO85123.1]
GH9 (1): V6985_06005 [XLO86294.1]
GH13 (6): V6985_18910 (TreC) [XLO84708.1]; V6985_14915 [XLO83982.1]; V6985_02115 [XLO85585.1]; V6985_05915 [XLO86277.1]; V6985_15605 [XLO84106.1]; V6985_03840 [XLO85899.1]
GH16 (1): V6985_15785 (fragment) [XLO87296.1]
GH18+CBM5+CBM5 (1): V6985_04500 [XLO86022.1]
GH19+CBM5 (1): V6985_11150 [XLO83277.1]
GH20 (2): V6985_05995 [XLO86292.1]; V6985_07285 [XLO86534.1]
GH23 (7): V6985_18770 (MltC) [XLO84685.1]; V6985_14920 [XLO87292.1]; V6985_01480 [XLO85465.1]; V6985_07435 [XLO87237.1]; V6985_08485 (MltF) [XLO86762.1]; V6985_04415 [XLO86005.1]; V6985_09555 [XLO86961.1]
GH23+CBM50+CBM50+CBM50 (1): V6985_07465 [XLO86566.1]
GH32 (1): V6985_06605 [XLO86406.1]
GH36 (2): V6985_09065 [XLO86868.1]; V6985_03670 [XLO85866.1]
GH42 (1): V6985_09210 [XLO86895.1]
GH53 (3): V6985_09205 [XLO86894.1]; V6985_09170 [XLO86887.1]; V6985_09165 [XLO86886.1]
GH73 (2): V6985_14010 (FlgJ) [XLO83808.1]; V6985_08815 [XLO86824.1]
GH77 (1): V6985_17480 (MalQ) [XLO84450.1]
GH84 (1): V6985_07010 [XLO86481.1]
GH102 (1): V6985_11060 (MltA) [XLO83259.1]
GH103 (3): V6985_16020 (MltB) [XLO84187.1]; V6985_11260 [XLO83296.1]; V6985_07345 (MltB) [XLO86545.1]
GH104 (2): V6985_10915 [XLO83232.1]; V6985_13810 [XLO83772.1]
GHnc (2): V6985_18300 [XLO84592.1]; V6985_17835 [XLO87311.1]
GT1 (2): V6985_04085 [XLO85941.1]; V6985_16120 [XLO84207.1]
GT2 (11): V6985_04570 (ArnC) [XLO86035.1]; V6985_20605 [XLO85013.1]; V6985_00485 [XLO85290.1]; V6985_16665 [XLO84310.1]; V6985_05340 (fragment) [XLO86173.1]; V6985_18285 (PgaC) [XLO84589.1]; V6985_15335 [XLO84063.1]; V6985_14210 [XLO83847.1]; V6985_14230 [XLO83851.1]; V6985_20595 [XLO85011.1]; V6985_20580 [XLO85008.1]
GT4 (3): V6985_14215 [XLO83848.1]; V6985_20585 [XLO85009.1]; V6985_20950 [XLO85079.1]
GT4+CE4 (1): V6985_20945 [XLO85078.1]
GT5 (1): V6985_18845 (GlgA) [XLO84700.1]
GT9 (5): V6985_20925 [XLO85074.1]; V6985_20930 [XLO85075.1]; V6985_00490 (WaaF) [XLO85291.1]; V6985_00185 [XLO85239.1]; V6985_00480 [XLO85289.1]
GT19 (1): V6985_05780 (LpxB) [XLO86256.1]
GT25 (1): V6985_20935 [XLO85076.1]
GT28 (1): V6985_19215 (MurG) [XLO84763.1]
GT30 (1): V6985_00495 (WaaA) [XLO85292.1]
GT35 (1): V6985_09660 [XLO86978.1]
GT45 (1): V6985_05330 [XLO86171.1]
GT51 (4): V6985_15730 [XLO84131.1]; V6985_11290 (MtgA) [XLO83302.1]; V6985_08120 (PbpC) [XLO86692.1]; V6985_17345 (MrcB) [XLO84425.1]
GT83 (1): V6985_04555 (ArnT) [XLO86032.1]
GT84+GH189+GH94 (1): V6985_05450 [XLO86190.1]
GT104 (1): V6985_15875 (EarP) [XLO84158.1]
GT107+GT107 (2): V6985_05360 [XLO86177.1]; V6985_08050 (fragment) [XLO86679.1]
GT119 (2): V6985_19220 (FtsW) [XLO84764.1]; V6985_16015 (RodA) [XLO84186.1]
GT121 (1): V6985_20940 [XLO85077.1]
GTnc (4): V6985_15345 [XLO84065.1]; V6985_20645 (PseG) [XLO85021.1]; V6985_05350 [XLO86175.1]; V6985_08060 [XLO86681.1]
CE4+GH153 (1): V6985_18290 (PgaB) [XLO84590.1]
CE9 (2): V6985_03680 (NagA) [XLO85868.1]; V6985_07270 (NagA) [XLO86531.1]
CE11 (1): V6985_19190 (LpxC) [XLO84758.1]
AA10+CBM73 (1): V6985_18315 (GbpA) [XLO84595.1]
CBM5+GH19+CBM73 (1): V6985_04510 [XLO86023.1]
CBM34+GH13 (1): V6985_20555 (MalZ) [XLO85003.1]
CBM41+CBM48+GH13 (1): V6985_18205 (PulA) [XLO84573.1]
CBM48+GH13 (3): V6985_09840 (GlgX) [XLO87014.1]; V6985_17475 (GlgB) [XLO84449.1]; V6985_17470 (GlgX) [XLO84448.1]
CBM50 (1): V6985_00940 [XLO85371.1]
CBM50+CBM50 (2): V6985_03795 [XLO85891.1]; V6985_04255 [XLO85975.1]
CBM73+GH18+CBM5 (1): V6985_16895 [XLO87302.1]
CBMnc (2): V6985_00150 [XLO85232.1]; V6985_17985 [XLO84530.1]